Cobalamin transport and metabolism - Bos mutus (wild yak)
KEGG pathway bom04980
Organism: Bos mutus (wild yak) (Eukaryotes > Animals > Mammals > Artiodactyla)
Projected from a reference pathway through KEGG orthologs, so not all of it need apply to this organism.
Class: Organismal Systems > Digestive system

Interactions and regulation (reference wiring, genes placed by orthology)
  TCN1 binds Cyanocobalamin/Methylcobalamin/Cobamide coenzyme.
  ZNF76/ZNF143 binds HCFC1.
  ZNF76/ZNF143 is linked to THAP11 (relation type not given).
  HCFC1 induces expression of MMACHC.
  MMAB activates Cob(II)alamin by binding.
  Cobamide coenzyme activates MMUT.
  Cobamide coenzyme binds MMAA.
  MMAA binds MMUT.
  CBLIF binds Cyanocobalamin/Methylcobalamin/Cobamide coenzyme.
  TCN2 binds Cyanocobalamin/Methylcobalamin/Cobamide coenzyme.
  TCN2 binds CD320.
  CD320 binds TCN2.
  TCN2 dissociates from Cyanocobalamin/Methylcobalamin/Cobamide coenzyme.
  Hydroxocobalamin/Cyanocobalamin/Methylcobalamin activates MMACHC by binding.
  Cob(II)alamin binds MMADHC.
  Cob(II)alamin activates MMADHC by binding.
  MMADHC changes state to Cob(II)alamin.
  [Methionine synthase]-cob(II)alamin activates MTRR by binding.

Genes
  MTR (102272310): methionine synthase [K00548; EC 2.1.1.13]
  MTR (102280530): methionine synthase [K00548; EC 2.1.1.13]
  MTRR (102272980): 5-methyltetrahydrofolate-homocysteine methyltransferase reductase [K00597; EC 1.16.1.8]
  MMAB (102273874): methylmalonic aciduria (cobalamin deficiency) cblB type [K00798; EC 2.5.1.17]
  MMUT (102266597): methylmalonyl-CoA mutase, mitochondrial [K01847; EC 5.4.99.2]
  ABCD4 (102270704): ATP binding cassette subfamily D member 4 [K05678; EC 7.6.2.8]
  CD320 (102275395): CD320 antigen [K06734]
  MMAA (102266044): GTPase [K07588; EC 3.6.5.-]
  PRDX1 (102277875): peroxiredoxin 1 [K13279; EC 1.11.1.24]
  CBLIF (102268190): gastric intrinsic factor [K14615]
  LMBRD1 (102272377): LMBR1 domain-containing protein 1 [K14617]
  MMACHC (102277584): methylmalonic aciduria (cobalamin deficiency) cblC type, with homocystinuria [K14618; EC 1.16.1.6, 2.5.1.151]
  TCN2 (102269630): transcobalamin-2 [K14619]
  HCFC1 (102277262): host cell factor C1 [K14966]
  ZNF76 (102272687): zinc finger protein 76 [K20828]
  ZNF143 (102279272): zinc finger protein 143 [K20828]
  THAP11 (102265808): THAP domain-containing protein 11 [K23211]
  TCN1 (102267913): transcobalamin-1 [K25741]
  MMADHC (102284314): cobalamin trafficking protein CblD [K26006]
